# Protein homeostasis > protein quality control > smallHsp holdase chaperone activities > class-C-III protein

Organism: Fragaria vesca
Source: MapMan bin assignment (PLAZA 5.0)

Genes assigned to this bin (1):
- FvH4_6g35450

Identifier: 19.1.8.3
Parent bin: Protein homeostasis > protein quality control > smallHsp holdase chaperone activities
